Chorismate biosynthesis in Chryseobacterium rhizoplanae

Class: Metabolic intermediate biosynthesis. Proteins placed by automatic annotation (unreviewed entries).

Sub-pathway: chorismate from D-erythrose 4-phosphate and phosphoenolpyruvate
Step 3 of 7: 3-dehydroquinate dehydratase (EC 4.2.1.10). Genes: aroQ (SAMN06265171_102166, A0A521BX13)
  3-dehydroquinate = 3-dehydroshikimate + H2O [RHEA:21096]
Step 5 of 7: shikimate kinase (EC 2.7.1.71). Genes: aroK (SAMN06265171_112110, A0A521FA59)
  shikimate + ATP = 3-phosphoshikimate + ADP + H(+) [RHEA:13121]
Step 6 of 7: 3-phosphoshikimate 1-carboxyvinyltransferase (EC 2.5.1.19). Genes: SAMN06265171_109165 (A0A521ERL4)
  3-phosphoshikimate + phosphoenolpyruvate = 5-O-(1-carboxyvinyl)-3-phosphoshikimate + phosphate [RHEA:21256]
Step 7 of 7: chorismate synthase (EC 4.2.3.5). Genes: aroC (SAMN06265171_103333, A0A521CRY2)
  5-O-(1-carboxyvinyl)-3-phosphoshikimate = chorismate + phosphate [RHEA:21020]
